A KEGG organism pathway
Organism: Mangifera indica (mango) (Eukaryotes > Plants > Eudicots > Sumac family)
Projected from a reference pathway through KEGG orthologs, so not all of it need apply to this organism.

Interactions and regulation (reference wiring, genes placed by orthology):
- 123204465 [TRPO3]/123196343 [TRPO3]/123210623 [TRPO3] binds 123202056 [CPSF6_7] group (123202056 [CPSF6_7], 123214799 [CPSF6_7], 123216738 [CPSF6_7], 123221866 [CPSF6_7]).
- 123202056 [CPSF6_7] group binds 123204465 [TRPO3]/123196343 [TRPO3]/123210623 [TRPO3].
- 123194298 [RAN] group (123194298 [RAN], 123195106 [RAN], 123200472 [RAN], 123200553 [RAN]) binds 123205181 [XPO1]/123220307 [XPO1]/123198333 [XPO1].

Genes:
- 123214492: deoxynucleoside triphosphate triphosphohydrolase SAMHD1 homolog isoform X1 [K22544; EC 3.1.5.-]
- 123206049: deoxynucleoside triphosphate triphosphohydrolase SAMHD1 homolog [K22544; EC 3.1.5.-]
- 123222478: deoxynucleoside triphosphate triphosphohydrolase SAMHD1 homolog isoform X1 [K22544; EC 3.1.5.-]
- 123193820: peptidyl-prolyl cis-trans isomerase Pin1 [K09578; EC 5.2.1.8]
- 123206427: peptidyl-prolyl cis-trans isomerase Pin1 [K09578; EC 5.2.1.8]
- 123200040: peptidyl-prolyl cis-trans isomerase Pin1-like [K09578; EC 5.2.1.8]
- 123221671: chromatin structure-remodeling complex protein BSH [K11648]
- 123210543: chromatin structure-remodeling complex protein BSH-like [K11648]
- 123202056: cleavage and polyadenylation specificity factor subunit 6-like [K14398]
- 123214799: cleavage and polyadenylation specificity factor subunit 6-like [K14398]
- 123216738: cleavage and polyadenylation specificity factor subunit 6-like [K14398]
- 123221866: uncharacterized PE-PGRS family protein PE_PGRS54 [K14398]
- 123204465: transportin MOS14-like [K15436]
- 123196343: transportin MOS14 isoform X1 [K15436]
- 123210623: transportin MOS14-like isoform X1 [K15436]
- 123225744: histone acetyltransferase HAC1-like isoform X1 [K04498; EC 2.3.1.48]
- 123208444: histone acetyltransferase HAC1-like isoform X1 [K04498; EC 2.3.1.48]
- 123197460: histone acetyltransferase HAC12-like [K04498; EC 2.3.1.48]
- 123211086: histone acetyltransferase GCN5-like isoform X1 [K06062; EC 2.3.1.48]
- 123224287: histone acetyltransferase GCN5-like isoform X1 [K06062; EC 2.3.1.48]
- 123224913: cyclin-T1-5-like [K15188]
- 123229300: cyclin-T1-3 [K15188]
- 123206664: cyclin-T1-5-like [K15188]
- 123229615: cyclin-T1-3-like [K15188]
- 123218668: cyclin-T1-5-like isoform X1 [K15188]
- 123220346: cyclin-T1-4-like isoform X1 [K15188]
- 123198228: cyclin-T1-3-like [K15188]
- 123208981: transcription elongation factor SPT4 homolog 2 [K15171]
- 123203384: putative transcription elongation factor SPT5 homolog 1 isoform X1 [K15172]
- 123229786: putative transcription elongation factor SPT5 homolog 1 isoform X1 [K15172]
- 123205181: protein EXPORTIN 1A-like [K14290]
- 123220307: protein EXPORTIN 1A-like isoform X1 [K14290]
- 123198333: protein EXPORTIN 1A [K14290]
- 123194298: GTP-binding nuclear protein Ran1B [K07936]
- 123195106: GTP-binding nuclear protein Ran-3-like [K07936]
- 123200472: GTP-binding nuclear protein Ran1B-like isoform X1 [K07936]
- 123200553: GTP-binding nuclear protein Ran-3-like [K07936]
- 123192176: ESCRT-I complex subunit TSG101 [K12183]
- 123192328: ESCRT-I complex subunit TSG101 [K12183]
- 123212298: ESCRT-I complex subunit TSG101 [K12183]
- 123194986: charged multivesicular body protein 6 [K12195]
- 123193238: charged multivesicular body protein 4A/B [K12194]
- 123217920: charged multivesicular body protein 4A/B [K12194]
- 123206868: charged multivesicular body protein 4A/B [K12194]
- 123195295: charged multivesicular body protein 4A/B [K12194]
- 123200105: charged multivesicular body protein 4A/B [K12194]
- 123213347: programmed cell death 6-interacting protein [K12200]
- 123216918: programmed cell death 6-interacting protein [K12200]
- 123208948: protein SUPPRESSOR OF K(+) TRANSPORT GROWTH DEFECT 1 [K12196]
- 123224721: protein SUPPRESSOR OF K(+) TRANSPORT GROWTH DEFECT 1-like [K12196]

This pathway is Viral life cycle - HIV-1 - Mangifera indica (mango).
KEGG pathway minc03250
Class: Genetic Information Processing > Information processing in viruses

Related pathways:
- Nucleocytoplasmic transport; Endocytosis
